Cell wall organisation > cell wall proteins > hydroxyproline-rich glycoprotein activities > arabinogalactan-protein activities > Xylogen-type arabinogalactan protein (XYP/XYLP)
Schrenkiella parvula, MapMan bin assignment (PLAZA 5.0)

Identifier: 21.4.1.1.4
Parent bin: Cell wall organisation > cell wall proteins > hydroxyproline-rich glycoprotein activities > arabinogalactan-protein activities

Genes assigned to this bin (14):
Sp1g30630 Sp1g40920 Sp7g12950 Sp5g04330 Sp1g02110 Sp3g20370 Sp4g26370 Sp6g33960 Sp4g30080 Sp2g27150 Sp5g17510 Sp6g09220 Sp4g26360 Sp4g09870
